Tetrahydrobiopterin metabolism in Campylobacter showae RM3277
Subsystem of AGORA2 Campylobacter showae RM3277, a genome-scale metabolic model of Campylobacter showae RM3277, version 2.01. It holds 3 reactions and 2 genes.

1. 6, 7-Dihydropteridine Reductase (DHPR), EC 1.5.1.34
   6,7-dihydrobiopterin + H+ + NADH → NAD+ + 5,6,7,8-tetrahydrobiopterin  (cytosol)
   Genes: CAMSH0001_RS07555

2. GTP Cyclohydrolase I (GTPCI), EC 3.5.4.16
   GTP + H2O → 7,8-dihydroneopterin 3-triphosphate(4-) + Formate + H+  (cytosol)
   Genes: 553219.3.1832_1.peg

3. NADPH:6, 7-Dihydropteridine Oxidoreductase Ec:1.5.1.34 (r0398)
   6,7-dihydrobiopterin + H+ + NADPH → NADP+ + 5,6,7,8-tetrahydrobiopterin  (cytosol)
   Genes: CAMSH0001_RS07555

Genes: CAMSH0001_RS07555, 553219.3.1832_1.peg